Mannose type O-glycan biosynthesis - Poecilia latipinna (sailfin molly)
KEGG pathway plai00515
Organism: Poecilia latipinna (sailfin molly) (Eukaryotes > Animals > Fishes > other Teleostei)
Genes are placed on KEGG's reference pathway by orthology. The organism may not use every step.
Class: Metabolism > Glycan biosynthesis and metabolism

[O-glycan biosynthesis, mannose type (core M3) (module M00872, complete in this genome)]
Step 1: Dolichyl phosphate D-mannose + [Protein]-L-serine => (Man)1 (Ser/Thr)1. Dolichyl phosphate D-mannose + [Protein]-L-serine <=> Dolichyl phosphate + G13027 (R07620, EC 2.4.1.109). Catalysed by dolichyl-phosphate-mannose-protein mannosyltransferase: pomt2 (106957573), pomt1 (106962333).
Step 2: (Man)1 (Ser/Thr)1 => (GlcNAc)1 (Man)1 (Ser/Thr)1. UDP-N-acetyl-D-glucosamine + G13027 <=> UDP + G13087 (R11407, EC 2.4.1.312). Catalysed by protein O-mannose beta-1,4-N-acetylglucosaminyltransferase: pomgnt2 (106953448).
Step 3: (GlcNAc)1 (Man)1 (Ser/Thr)1 => O-mannose core M3. G13087 + UDP-N-acetyl-D-galactosamine <=> O-mannose core M3 + UDP (R12292, EC 2.4.1.313). Catalysed by beta-1,3-N-acetylgalactosaminyltransferase 2: b3galnt2 (106949762).
Step 4: O-mannose core M3 => Phospho-core M3. O-mannose core M3 + ATP <=> Phospho-core M3 + ADP (R12293, EC 2.7.1.183). Catalysed by glycoprotein-mannosyl O6-kinase: pomk (106947027).
Step 5: New starting compound: CTP + D-Ribitol 5-phosphate => CDP-ribitol. CTP + D-Ribitol 5-phosphate <=> Diphosphate + CDP-ribitol (R02921, EC 2.7.7.40). Catalysed by D-ribitol-5-phosphate cytidylyltransferase: 106936596, crppa (106958115).
Step 6: CDP-ribitol + Phospho-core M3 => (GalNAc)1 (GlcNAc)1 (Man)1 (Rib-ol)1 (P)2 (Ser/Thr)1. Phospho-core M3 + CDP-ribitol <=> G13093 + CMP (R12294, EC 2.7.8.-). Catalysed by fukutin: fktn (106939092).
Step 7: (GalNAc)1 (GlcNAc)1 (Man)1 (Rib-ol)1 (P)2 (Ser/Thr)1 => (GalNAc)1 (GlcNAc)1 (Man)1 (Rib-ol)2 (P)3 (Ser/Thr)1. G13093 + CDP-ribitol <=> G13094 + CMP (R12295, EC 2.7.8.-). Catalysed by fukutin-related protein: fkrp (106953842).
Step 8: (GalNAc)1 (GlcNAc)1 (Man)1 (Rib-ol)2 (P)3 (Ser/Thr)1 => (GalNAc)1 (GlcNAc)1 (Man)1 (Rib-ol)2 (Xyl)1 (P)3 (Ser/Thr)1. UDP-D-xylose + G13094 <=> UDP + G13095 (R12244, EC 2.4.2.61). Catalysed by alpha-dystroglycan beta1,4-xylosyltransferase: rxylt1 (106956353).
Step 9: (GalNAc)1 (GlcNAc)1 (Man)1 (Rib-ol)2 (Xyl)1 (P)3 (Ser/Thr)1 => (GalNAc)1 (GlcA)1 (GlcNAc)1 (Man)1 (Rib-ol)2 (Xyl)1 (P)3 (Ser/Thr)1. G13095 + UDP-D-glucuronate <=> G13096 + UDP (R12296, EC 2.4.1.-). Catalysed by beta-1,4-glucuronyltransferase 1: b4gat1 (106946466).
Step 10: (GalNAc)1 (GlcA)1 (GlcNAc)1 (Man)1 (Rib-ol)2 (Xyl)1 (P)3 (Ser/Thr)1 => (GalNAc)1 (GlcA)1 (GlcNAc)1 (Man)1 (Rib-ol)2 (Xyl)2 (P)3 (Ser/Thr)1. G13096 + UDP-D-xylose <=> G13097 + UDP (R12297, EC 2.4.2.-). Catalysed by glycosyltransferase-like protein LARGE: large2 (106958885).
Step 11: (GalNAc)1 (GlcA)1 (GlcNAc)1 (Man)1 (Rib-ol)2 (Xyl)2 (P)3 (Ser/Thr)1 => (GalNAc)1 (GlcA)2 (GlcNAc)1 (Man)1 (Rib-ol)2 (Xyl)2 (P)3 (Ser/Thr)1. G13097 + UDP-D-glucuronate <=> G13098 + UDP (R12298, EC 2.4.1.-). Catalysed by glycosyltransferase-like protein LARGE: large2.

[Further reactions]
- (Man)1 (Ser/Thr)1 => (GlcNAc)1 (Man)1 (Ser/Thr)1. UDP-N-acetyl-D-glucosamine + G13027 <=> UDP + G13026 (R07619, EC 2.4.1.-). Catalysed by beta-1,2-N-acetylglucosaminyltransferase: pomgnt1 (106938438).
- (GlcNAc)1 (Man)1 (Ser/Thr)1 => (GlcNAc)2 (Man)1 (Ser/Thr)1. UDP-N-acetyl-D-glucosamine + G13026 <=> UDP + G13028 (R07621, EC 2.4.1.-). Catalysed by mannosyl alpha-1,6-glycoprotein beta-1,6-N-acetyl-glucosaminyltransferase, isozyme B: 106952195, mgat5b (106957838).

[Other genes on the map]
- b3gat1b (106951587): galactosylgalactosylxylosylprotein 3-beta-glucuronosyltransferase 1-like isoform X1 [K00735; EC 2.4.1.135]
- 106961579: galactosylgalactosylxylosylprotein 3-beta-glucuronosyltransferase 1-like isoform X1 [K00735; EC 2.4.1.135]
- st3gal3b (106958289): CMP-N-acetylneuraminate-beta-1,4-galactoside alpha-2,3-sialyltransferase-like isoform X1 [K00781; EC 2.4.3.6]
- 106937698: alpha-(1,3)-fucosyltransferase 9-like [K03663; EC 2.4.1.152]
- 106964672: alpha-(1,3)-fucosyltransferase 9-like [K03663; EC 2.4.1.152]
- 106957845: alpha-(1,3)-fucosyltransferase 4-like [K07632; EC 2.4.1.-]
- 106940656: beta-1,4-galactosyltransferase 1-like [K07966; EC 2.4.1.22, 2.4.1.90, 2.4.1.38, 2.4.1.-]
- 106940657: beta-1,4-galactosyltransferase 1-like [K07966; EC 2.4.1.22, 2.4.1.90, 2.4.1.38, 2.4.1.-]
- 106944964: beta-1,4-galactosyltransferase 1-like [K07966; EC 2.4.1.22, 2.4.1.90, 2.4.1.38, 2.4.1.-]
- b4galt1l (106958577): beta-1,4-galactosyltransferase 1 [K07966; EC 2.4.1.22, 2.4.1.90, 2.4.1.38, 2.4.1.-]
- b4galt3 (106959659): beta-1,4-galactosyltransferase 3-like [K07968; EC 2.4.1.90, 2.4.1.38, 2.4.1.-]
- 106964729: beta-1,4-galactosyltransferase 3-like [K07968; EC 2.4.1.90, 2.4.1.38, 2.4.1.-]
- chst10 (106950969): carbohydrate sulfotransferase 10 [K09674; EC 2.8.2.-]
- b3gat2 (106949927): galactosylgalactosylxylosylprotein 3-beta-glucuronosyltransferase 2-like [K10157; EC 2.4.1.135]

[Modules complete in this genome]
- O-glycan biosynthesis, mannose type (core M3) (M00872)
